AMP biosynthesis via salvage pathway in Odoribacter splanchnicus DSM 20712

Class: Purine metabolism. Proteins placed by automatic annotation (unreviewed entries).

Sub-pathway: AMP from ADP
Step 1 of 1: adenylate kinase (EC 2.7.4.3). Genes: adk (Odosp_0881, F9Z919)
  AMP + ATP = 2 ADP [RHEA:12973]
